Beta-alanine metabolism in Lachnospiraceae nov ERR2221344
Subsystem of AGORA2 Lachnospiraceae nov ERR2221344, a genome-scale metabolic model of Lachnospiraceae nov ERR2221344, version 2.01. It holds 3 reactions and 2 genes.
Reactions are grouped by the subsystem they have in other AGORA2 strains.

1. Aminobutyraldehyde Dehydrogenase (ABUTD), EC 1.2.1.-, 1.2.1.19, 1.2.1.3
   4-Aminobutanal + H2O + NAD+ -> 4-Aminobutanoate + 2 H+ + NADH  (cytoplasm)
   Genes: ERR2221344.contigs.RAST.CDS.3142 or ERR2221344.contigs.RAST.CDS.1100

2. 4-Aminobutyraldehyde:nad[c]+ oxidoreductase (ABUTR), EC 1.2.1.3
   4-Aminobutanal + H2O + NADP+ <-> 4-Aminobutanoate + 2 H+ + NADPH  (cytoplasm)
   Genes: ERR2221344.contigs.RAST.CDS.3142 or ERR2221344.contigs.RAST.CDS.1100

3. Beta-Aminopropion Aldehyde:NAD+ Oxidoreductase (BAMPPALDOX)
   beta-Aminopropion aldehyde + H2O + NAD+ -> beta-alanine + 2 H+ + NADH  (cytoplasm)
   Genes: ERR2221344.contigs.RAST.CDS.3142 or ERR2221344.contigs.RAST.CDS.1100

Genes: ERR2221344.contigs.RAST.CDS.3142, ERR2221344.contigs.RAST.CDS.1100